Coenzyme metabolism > thiamine pyrophosphate biosynthesis > thiazole moiety > hydroxyethylthiazole kinase (HETK)
Glycine max, MapMan bin assignment (MapMan store resource 533)

Identifier: 7.2.2.2
Parent bin: Coenzyme metabolism > thiamine pyrophosphate biosynthesis > thiazole moiety

Genes assigned to this bin (1):
- LOC100786113 (hydroxyethylthiazole kinase)
